Target: Acvr1b
Organism: Mus musculus (translated from human by orthology)
Evidence: text mining, prediction, high-throughput screens or automatic expansion of pathway diagrams; not curated as such by hand
Identifier: Q61271
Protein name: Activin receptor type-1B

Text-mined or predicted regulation:
1. Smad7 (SMAD family member 7) induces transcription of Acvr1b [ExTRI; PMID 12023024]
2. Transcription factors without a cited paper, each regulates transcription of Acvr1b: Cebpa, Ctcf, E2f1, Egr1, Ets1, Fos, Foxa1, Gata2, Hnf4a, Prdm14, Spi1, Stat1, Tal1, Tfap2c [PAZAR, DoRothEA confidence D]